Protein lipoylation via endogenous pathway in Pseudomonas bijieensis

Class: Protein modification. Proteins placed by automatic annotation (unreviewed entries).

Sub-pathway: protein N(6)-(lipoyl)lysine from octanoyl-[acyl-carrier-protein]
Step 1 of 2: lipoyl(octanoyl) transferase (EC 2.3.1.181). Genes: lipB (GN234_22095, A0A6N1CSE6)
  octanoyl-[ACP] + L-lysyl-[protein] = N(6)-octanoyl-L-lysyl-[protein] + holo-[ACP] + H(+) [RHEA:17665]
Step 2 of 2: lipoyl synthase (EC 2.8.1.8). Genes: lipA (GN234_22100, A0A6N1CNJ6)
  [[Fe-S] cluster scaffold protein carrying a second [4Fe-4S](2+) cluster] + N(6)-octanoyl-L-lysyl-[protein] + 2 oxidized [2Fe-2S]-[ferredoxin] + 2 S-adenosyl-L-methionine + 4 H(+) = [[Fe-S] cluster scaffold protein] + N(6)-[(R)-dihydrolipoyl]-L-lysyl-[protein] + 4 Fe(3+) + 2 hydrogen sulfide + 2 5'-deoxyadenosine + 2 L-methionine + 2 reduced [2Fe-2S]-[ferredoxin] [RHEA:16585]
